Organism: Secale cereale
Source: MapMan bin assignment (PLAZA 5.0)

Genes assigned to this bin (1):
- GWHGASIY033378

MapMan bin: RNA biosynthesis > RNA polymerase II-dependent transcription > transcription elongation > PAF1C transcription initiation and elongation complex > component VIP6/CTR9
Identifier: 15.3.5.1.4
Parent bin: RNA biosynthesis > RNA polymerase II-dependent transcription > transcription elongation > PAF1C transcription initiation and elongation complex
